L-serine biosynthesis in Chelatococcus caeni

Class: Amino-acid biosynthesis. Proteins placed by automatic annotation (unreviewed entries).

Sub-pathway: L-serine from 3-phospho-D-glycerate
Step 1 of 3: phosphoglycerate dehydrogenase (EC 1.1.1.95); 2-oxoglutarate reductase (EC 1.1.1.399). Genes: GGR16_003193 (A0A840C3U3)
  (2R)-3-phosphoglycerate + NAD(+) = 3-phosphooxypyruvate + NADH + H(+) [RHEA:12641]
  (R)-2-hydroxyglutarate + NAD(+) = 2-oxoglutarate + NADH + H(+) [RHEA:49612]
Step 2 of 3: phosphoserine transaminase (EC 2.6.1.52). Genes: GGR16_003194 (A0A840BYX6)
  O-phospho-L-serine + 2-oxoglutarate = 3-phosphooxypyruvate + L-glutamate [RHEA:14329]
  4-(phosphooxy)-L-threonine + 2-oxoglutarate = (R)-3-hydroxy-2-oxo-4-phosphooxybutanoate + L-glutamate [RHEA:16573]
Step 3 of 3: phosphoserine phosphatase (EC 3.1.3.3). Genes: GGR16_002929 (A0A840BX16)
  O-phospho-L-serine + H2O = L-serine + phosphate [RHEA:21208]
  O-phospho-D-serine + H2O = D-serine + phosphate [RHEA:24873]
